Galactose metabolism in Triplophysa tibetana

Class: Carbohydrate metabolism. Proteins placed by automatic annotation (unreviewed entries).

Member: aldose 1-epimerase (EC 5.1.3.3). Genes: E1301_Tti014531 (A0A5A9P7E0)
  alpha-D-glucose = beta-D-glucose [RHEA:10264]
  alpha-D-galactose = beta-D-galactose [RHEA:28675]
Member: UDP-glucose--hexose-1-phosphate uridylyltransferase (EC 2.7.7.12). Genes: E1301_Tti015505 (A0A5A9N3T0)
  alpha-D-galactose 1-phosphate + UDP-alpha-D-glucose = alpha-D-glucose 1-phosphate + UDP-alpha-D-galactose [RHEA:13989]
